MapMan bin: Carbohydrate metabolism > sucrose metabolism > biosynthesis > cytosolic phosphoglucose isomerase
Species: Marchantia polymorpha
Database: MapMan bin assignment (MapMan store resource 538)
Identifier: 3.1.2.4
Parent bin: Carbohydrate metabolism > sucrose metabolism > biosynthesis

Genes assigned to this bin (1):
- mapoly0034s0044
